# TRANSCRIPTION_REGULATOR_ARR-B

Organism: Gossypium arboreum
Source: PlantGSEA

ARR-B Transcription Regulator

Genes (21):
- Cotton_A_01185
- Cotton_A_01261
- Cotton_A_01262
- Cotton_A_01341
- Cotton_A_03388
- Cotton_A_07235
- Cotton_A_07876
- Cotton_A_09096
- Cotton_A_11915
- Cotton_A_13143
- Cotton_A_16902
- Cotton_A_17716
- Cotton_A_17803
- Cotton_A_19860
- Cotton_A_21321
- Cotton_A_25665
- Cotton_A_26239
- Cotton_A_26439
- Cotton_A_38805
- Cotton_A_39445
- Cotton_A_39521
